A KEGG organism pathway
Organism: Sarcophilus harrisii (Tasmanian devil) (Eukaryotes > Animals > Mammals > other Metatheria)
Genes are placed on KEGG's reference pathway by orthology. The organism may not use every step.

Reactions:
  1D-myo-Inositol 3-phosphate => myo-Inositol. 1D-myo-Inositol 3-phosphate + H2O <=> myo-Inositol + Orthophosphate (R01187, EC 3.1.3.25). Catalysed by myo-inositol-1(or 4)-monophosphatase: IMPA1 (100920520), IMPA2 (100932166).
  myo-Inositol + CDP-diacylglycerol => 1-Phosphatidyl-D-myo-inositol. CDP-diacylglycerol + myo-Inositol <=> CMP + 1-Phosphatidyl-D-myo-inositol (R01802, EC 2.7.8.11). Catalysed by CDP-diacylglycerol--inositol 3-phosphatidyltransferase: CDIPT (100915310).
  1-Phosphatidyl-D-myo-inositol => 1,2-Diacyl-sn-glycerol + Inositol 1-phosphate. 1-Phosphatidyl-D-myo-inositol + H2O <=> Inositol 1-phosphate + 1,2-Diacyl-sn-glycerol (R03332, EC 3.1.4.11). Catalysed by phosphatidylinositol phospholipase C, gamma-1: PLCG1 (100923119); phosphatidylinositol phospholipase C, delta: PLCD3 (100916816), PLCD4 (100919591), PLCD1 (100933386); phosphatidylinositol phospholipase C, beta: PLCB3 (100922938), PLCB2 (100929015), PLCB4 (100934049), PLCB1 (100934311); phosphatidylinositol phospholipase C, gamma-2: PLCG2 (100919206); phosphatidylinositol phospholipase C, epsilon: 100917022; phosphatidylinositol phospholipase C, zeta: PLCZ1 (116419277).
  Inositol 1-phosphate => myo-Inositol. Inositol 1-phosphate + H2O <=> myo-Inositol + Orthophosphate (R01185, EC 3.1.3.25). Catalysed by myo-inositol-1(or 4)-monophosphatase: IMPA1, IMPA2.
  1,2-Diacyl-sn-glycerol => Phosphatidate. ATP + 1,2-Diacyl-sn-glycerol <=> ADP + Phosphatidate (R02240, EC 2.7.1.107). Catalysed by diacylglycerol kinase (ATP): DGKZ (100914407), DGKD (100915354), DGKE (100921952), DGKQ (100922152), DGKH (100922813), DGKG (100924148), DGKK (100924793), DGKI (100926156), DGKA (100926158), DGKB (100934372).
  Phosphatidate => CDP-diacylglycerol. CTP + Phosphatidate <=> Diphosphate + CDP-diacylglycerol (R01799, EC 2.7.7.41). Catalysed by phosphatidate cytidylyltransferase: CDS2 (100926614), CDS1 (100930290).
  1-Phosphatidyl-D-myo-inositol => 1-Phosphatidyl-1D-myo-inositol 4-phosphate. ATP + 1-Phosphatidyl-D-myo-inositol <=> ADP + 1-Phosphatidyl-1D-myo-inositol 4-phosphate (R03361, EC 2.7.1.67). Catalysed by phosphatidylinositol 4-kinase A: PI4KA (100915577); phosphatidylinositol 4-kinase type 2: PI4K2A (100928922), PI4K2B (100929859); phosphatidylinositol 4-kinase B: PI4KB (100930976).
  1-Phosphatidyl-1D-myo-inositol 4-phosphate => 1-Phosphatidyl-D-myo-inositol 4,5-bisphosphate. ATP + 1-Phosphatidyl-1D-myo-inositol 4-phosphate <=> ADP + 1-Phosphatidyl-D-myo-inositol 4,5-bisphosphate (R03469, EC 2.7.1.68). Catalysed by 1-phosphatidylinositol-4-phosphate 5-kinase: PIP5K1C (100918263), PIP5K1B (100925674), PIP5K1A (100930714).
  1-Phosphatidyl-D-myo-inositol 4,5-bisphosphate => D-myo-Inositol 1,4,5-trisphosphate + 1,2-Diacyl-sn-glycerol. 1-Phosphatidyl-D-myo-inositol 4,5-bisphosphate + H2O <=> D-myo-Inositol 1,4,5-trisphosphate + 1,2-Diacyl-sn-glycerol (R03435, EC 3.1.4.11). Catalysed by phosphatidylinositol phospholipase C, gamma-1: PLCG1; phosphatidylinositol phospholipase C, delta: PLCD3, PLCD4, PLCD1; phosphatidylinositol phospholipase C, beta: PLCB3, PLCB2, PLCB4, PLCB1; phosphatidylinositol phospholipase C, gamma-2: PLCG2; phosphatidylinositol phospholipase C, epsilon: 100917022; phosphatidylinositol phospholipase C, zeta: PLCZ1.
  1D-myo-Inositol 1,4-bisphosphate => myo-Inositol 4-phosphate. 1D-myo-Inositol 1,3,4-trisphosphate + H2O <=> D-myo-Inositol 3,4-bisphosphate + Orthophosphate (R03427, EC 3.1.3.57). Catalysed by inositol polyphosphate 1-phosphatase: INPP1 (100914455).
  myo-Inositol 4-phosphate => myo-Inositol. myo-Inositol 4-phosphate + H2O <=> myo-Inositol + Orthophosphate (R01186, EC 3.1.3.25). Catalysed by myo-inositol-1(or 4)-monophosphatase: IMPA1, IMPA2.
  D-myo-Inositol 1,4,5-trisphosphate => 1D-myo-Inositol 1,3,4,5-tetrakisphosphate. ATP + D-myo-Inositol 1,4,5-trisphosphate <=> ADP + 1D-myo-Inositol 1,3,4,5-tetrakisphosphate (R03433, EC 2.7.1.127). Catalysed by 1D-myo-inositol-triphosphate 3-kinase: ITPKC (100915595), ITPKB (100928977), ITPKA (100935263).
  1D-myo-Inositol 1,3,4-trisphosphate => D-myo-Inositol 3,4-bisphosphate. 1D-myo-Inositol 1,4-bisphosphate + H2O <=> myo-Inositol 4-phosphate + Orthophosphate (R03393, EC 3.1.3.57). Catalysed by inositol polyphosphate 1-phosphatase: INPP1.
  1D-myo-Inositol 1,3,4-trisphosphate => 1D-myo-Inositol 1,3,4,6-tetrakisphosphate. ATP + 1D-myo-Inositol 1,3,4-trisphosphate <=> ADP + 1D-myo-Inositol 1,3,4,6-tetrakisphosphate (R03429, EC 2.7.1.159). Catalysed by inositol-1,3,4-trisphosphate 5/6-kinase / inositol-tetrakisphosphate 1-kinase: ITPK1 (100924957).
  1D-myo-Inositol 1,3,4,6-tetrakisphosphate => 1D-myo-Inositol 1,3,4,5,6-pentakisphosphate. ATP + 1D-myo-Inositol 1,3,4,6-tetrakisphosphate <=> ADP + 1D-myo-Inositol 1,3,4,5,6-pentakisphosphate (R03478, EC 2.7.1.140). Catalysed by inositol-polyphosphate multikinase: IPMK (100931610).
  1D-myo-Inositol 1,3,4,5,6-pentakisphosphate => Phytic acid. Phytic acid + ADP <=> 1D-myo-Inositol 1,3,4,5,6-pentakisphosphate + ATP (R05202, EC 2.7.1.158). Catalysed by inositol-pentakisphosphate 2-kinase: IPPK (105749786).
  Phytic acid => 1-Diphosinositol pentakisphosphate. ATP + Phytic acid <=> ADP + 1-Diphosinositol pentakisphosphate (R05799, EC 2.7.4.24). Catalysed by inositol-hexakisphosphate/diphosphoinositol-pentakisphosphate 1-kinase: PPIP5K2 (100925666), PPIP5K1 (100927893).
  1-Diphosinositol pentakisphosphate => 1D-myo-Inositol 1,5-bis(diphosphate) 2,3,4,6-tetrakisphosphate. ATP + 1-Diphosinositol pentakisphosphate <=> ADP + 1D-myo-Inositol 1,5-bis(diphosphate) 2,3,4,6-tetrakisphosphate (R10548, EC 2.7.4.21). Catalysed by inositol-hexakisphosphate 5-kinase: IP6K3 (100918551), IP6K2 (100919487), IP6K1 (100923495).
  Phytic acid => 5-PP-InsP5. ATP + Phytic acid <=> ADP + 5-PP-InsP5 (R09087, EC 2.7.4.21). Catalysed by inositol-hexakisphosphate 5-kinase: IP6K3, IP6K2, IP6K1.
  5-PP-InsP5 => 1D-myo-Inositol 1,5-bis(diphosphate) 2,3,4,6-tetrakisphosphate. ATP + 5-PP-InsP5 <=> ADP + 1D-myo-Inositol 1,5-bis(diphosphate) 2,3,4,6-tetrakisphosphate (R08964, EC 2.7.4.24). Catalysed by inositol-hexakisphosphate/diphosphoinositol-pentakisphosphate 1-kinase: PPIP5K2, PPIP5K1.
  1D-myo-Inositol 1,3,4-trisphosphate => D-myo-Inositol 1,3-bisphosphate. 1D-myo-Inositol 1,3,4-trisphosphate + H2O <=> D-myo-Inositol 1,3-bisphosphate + Orthophosphate (R10950, EC 3.1.3.66). Catalysed by inositol polyphosphate-4-phosphatase: INPP4A (100918022), INPP4B (100926247).
  D-myo-Inositol 1,3-bisphosphate => Inositol 1-phosphate. D-myo-Inositol 1,3-bisphosphate + H2O <=> Inositol 1-phosphate + Orthophosphate (R03330, EC 3.1.3.64). Catalysed by myotubularin: MTM1 (100930917).
  1D-myo-Inositol 1,3,4,5-tetrakisphosphate => 1D-myo-Inositol 1,3,4,5,6-pentakisphosphate. ATP + 1D-myo-Inositol 1,3,4,5-tetrakisphosphate <=> ADP + 1D-myo-Inositol 1,3,4,5,6-pentakisphosphate (R10953, EC 2.7.1.151). Catalysed by inositol-polyphosphate multikinase: IPMK.
  D-myo-Inositol 1,4,5-trisphosphate => 1D-myo-Inositol 1,4,5,6-tetrakisphosphate. ATP + D-myo-Inositol 1,4,5-trisphosphate <=> ADP + 1D-myo-Inositol 1,4,5,6-tetrakisphosphate (R05800, EC 2.7.1.151). Catalysed by inositol-polyphosphate multikinase: IPMK.
  1D-myo-Inositol 1,4,5,6-tetrakisphosphate => 1D-myo-Inositol 1,3,4,5,6-pentakisphosphate. ATP + 1D-myo-Inositol 1,4,5,6-tetrakisphosphate <=> ADP + 1D-myo-Inositol 1,3,4,5,6-pentakisphosphate (R05801, EC 2.7.1.151). Catalysed by inositol-polyphosphate multikinase: IPMK.
  1-Phosphatidyl-D-myo-inositol 4,5-bisphosphate => 1-Phosphatidyl-1D-myo-inositol 4-phosphate. 1-Phosphatidyl-D-myo-inositol 4,5-bisphosphate + H2O <=> 1-Phosphatidyl-1D-myo-inositol 4-phosphate + Orthophosphate (R04404, EC 3.1.3.36). Catalysed by inositol polyphosphate 5-phosphatase INPP5B/F: INPP5B (100914199), OCRL (100917371); inositol polyphosphate 5-phosphatase INPP5E: INPP5E (100930476); synaptojanin: SYNJ2 (100920906), SYNJ1 (100927587).
  1-Phosphatidyl-1D-myo-inositol 4-phosphate => 1-Phosphatidyl-1D-myo-inositol 3,4-bisphosphate. ATP + 1-Phosphatidyl-1D-myo-inositol 4-phosphate <=> ADP + 1-Phosphatidyl-1D-myo-inositol 3,4-bisphosphate (R05795, EC 2.7.1.154). Catalysed by phosphatidylinositol-4-phosphate 3-kinase: PIK3C2B (100913785), PIK3C2A (100930379); phosphoinositide-3-kinase regulatory subunit alpha/beta/delta: PIK3R1 (100924976), PIK3R2 (100926892), PIK3R3 (100935230).
  1-Phosphatidyl-1D-myo-inositol 3,4-bisphosphate => 1-Phosphatidyl-1D-myo-inositol 3-phosphate. D-myo-Inositol 3,4-bisphosphate + H2O <=> 1D-myo-Inositol 3-phosphate + Orthophosphate (R04372, EC 3.1.3.66). Catalysed by inositol polyphosphate-4-phosphatase: INPP4A, INPP4B.
  1-Phosphatidyl-1D-myo-inositol 3-phosphate => 1-Phosphatidyl-D-myo-inositol. 1-Phosphatidyl-1D-myo-inositol 3-phosphate + H2O <=> 1-Phosphatidyl-D-myo-inositol + Orthophosphate (R03363, EC 3.1.3.64, 3.1.3.67). Catalysed by myotubularin: MTM1; phosphatidylinositol-3,4,5-trisphosphate 3-phosphatase and dual-specificity protein phosphatase PTEN: PTEN (100927199).
  1-Phosphatidyl-D-myo-inositol => 1-Phosphatidyl-1D-myo-inositol 3-phosphate. ATP + 1-Phosphatidyl-D-myo-inositol <=> ADP + 1-Phosphatidyl-1D-myo-inositol 3-phosphate (R03362, EC 2.7.1.137, 2.7.1.154). Catalysed by phosphatidylinositol 3-kinase: PIK3C3 (100924620); phosphatidylinositol-4-phosphate 3-kinase: PIK3C2B, PIK3C2A; phosphoinositide-3-kinase regulatory subunit alpha/beta/delta: PIK3R1, PIK3R2, PIK3R3.
  1-Phosphatidyl-1D-myo-inositol 3-phosphate => 1-Phosphatidyl-1D-myo-inositol 3,5-bisphosphate. ATP + 1-Phosphatidyl-1D-myo-inositol 3-phosphate <=> ADP + 1-Phosphatidyl-1D-myo-inositol 3,5-bisphosphate (R05802, EC 2.7.1.150). Catalysed by 1-phosphatidylinositol-3-phosphate 5-kinase: PIKFYVE (100933218).
  1-Phosphatidyl-1D-myo-inositol 3,5-bisphosphate => 1-Phosphatidyl-1D-myo-inositol 5-phosphate. 1-Phosphatidyl-1D-myo-inositol 3,5-bisphosphate + H2O <=> 1-Phosphatidyl-1D-myo-inositol 5-phosphate + Orthophosphate (R10928, EC 3.1.3.95). Catalysed by myotubularin: MTM1; myotubularin-related protein 1/2: MTMR2 (100920455), MTMR1 (100933524); myotubularin-related protein 3/4: MTMR4 (100917511), MTMR3 (100933801); myotubularin-related protein 6/7/8: MTMR6 (100922040), MTMR7 (100928660), MTMR8 (100929880); myotubularin-related protein 14: MTMR14 (100928957).
  1-Phosphatidyl-1D-myo-inositol 5-phosphate => 1-Phosphatidyl-D-myo-inositol 4,5-bisphosphate. ATP + 1-Phosphatidyl-1D-myo-inositol 5-phosphate <=> ADP + 1-Phosphatidyl-D-myo-inositol 4,5-bisphosphate (R05803, EC 2.7.1.149). Catalysed by 1-phosphatidylinositol-5-phosphate 4-kinase: PIP4K2A (100928218), PIP4K2B (100930099), PIP4K2C (100934897).
  1-Phosphatidyl-D-myo-inositol 4,5-bisphosphate => Phosphatidylinositol-3,4,5-trisphosphate. ATP + 1-Phosphatidyl-D-myo-inositol 4,5-bisphosphate <=> ADP + Phosphatidylinositol-3,4,5-trisphosphate (R04545, EC 2.7.1.153). Catalysed by phosphatidylinositol-4,5-bisphosphate 3-kinase catalytic subunit alpha/beta/delta: PIK3CB (100929811), PIK3CA (100932099), PIK3CD (105749979); phosphoinositide-3-kinase regulatory subunit alpha/beta/delta: PIK3R1, PIK3R2, PIK3R3.
  Phosphatidylinositol-3,4,5-trisphosphate => 1-Phosphatidyl-D-myo-inositol 4,5-bisphosphate. Phosphatidylinositol-3,4,5-trisphosphate + H2O <=> 1-Phosphatidyl-D-myo-inositol 4,5-bisphosphate + Orthophosphate (R04513, EC 3.1.3.67). Catalysed by phosphatidylinositol-3,4,5-trisphosphate 3-phosphatase and dual-specificity protein phosphatase PTEN: PTEN.
  1-Phosphatidyl-D-myo-inositol 4,5-bisphosphate => 1-Phosphatidyl-1D-myo-inositol 5-phosphate. 1-Phosphatidyl-D-myo-inositol 4,5-bisphosphate + H2O <=> 1-Phosphatidyl-1D-myo-inositol 5-phosphate + Orthophosphate (R08981, EC 3.1.3.78). Catalysed by phosphatidylinositol-4,5-bisphosphate 4-phosphatase: PIP4P2 (100916303), PIP4P1 (100924788).
  Phosphatidylinositol-3,4,5-trisphosphate => 1-Phosphatidyl-1D-myo-inositol 3,4-bisphosphate. Phosphatidylinositol-3,4,5-trisphosphate + H2O <=> 1-Phosphatidyl-1D-myo-inositol 3,4-bisphosphate + Orthophosphate (R09827, EC 3.1.3.36, 3.1.3.86). Catalysed by inositol polyphosphate 5-phosphatase INPP5B/F: INPP5B, OCRL; phosphatidylinositol-3,4,5-trisphosphate 5-phosphatase 1: INPP5D (100916136); phosphatidylinositol-3,4,5-trisphosphate 5-phosphatase 2: INPPL1 (100930081); inositol polyphosphate 5-phosphatase INPP5E: INPP5E; synaptojanin: SYNJ2, SYNJ1.
  1-Phosphatidyl-1D-myo-inositol 3,4-bisphosphate => 1-Phosphatidyl-1D-myo-inositol 4-phosphate. 1-Phosphatidyl-1D-myo-inositol 3,4-bisphosphate + H2O <=> 1-Phosphatidyl-1D-myo-inositol 4-phosphate + Orthophosphate (R06875, EC 3.1.3.64). Catalysed by myotubularin: MTM1.
  1-Phosphatidyl-1D-myo-inositol 4-phosphate => 1,2-Diacyl-sn-glycerol + 1D-myo-Inositol 1,4-bisphosphate. 1-Phosphatidyl-1D-myo-inositol 4-phosphate + H2O <=> 1D-myo-Inositol 1,4-bisphosphate + 1,2-Diacyl-sn-glycerol (R10952, EC 3.1.4.11). Catalysed by phosphatidylinositol phospholipase C, gamma-1: PLCG1; phosphatidylinositol phospholipase C, delta: PLCD3, PLCD4, PLCD1; phosphatidylinositol phospholipase C, beta: PLCB3, PLCB2, PLCB4, PLCB1; phosphatidylinositol phospholipase C, gamma-2: PLCG2; phosphatidylinositol phospholipase C, epsilon: 100917022; phosphatidylinositol phospholipase C, zeta: PLCZ1.
  1-Phosphatidyl-1D-myo-inositol 4-phosphate => 1-Phosphatidyl-D-myo-inositol. 1-Phosphatidyl-1D-myo-inositol 4-phosphate + H2O <=> 1-Phosphatidyl-D-myo-inositol + Orthophosphate (R11680, EC 3.1.3.-). Catalysed by phosphatidylinositol 4-phosphatase: INPP5F (100914762).
  1-Phosphatidyl-D-myo-inositol => 1-Phosphatidyl-1D-myo-inositol 5-phosphate. ATP + 1-Phosphatidyl-D-myo-inositol <=> ADP + 1-Phosphatidyl-1D-myo-inositol 5-phosphate (R10951, EC 2.7.1.150). Catalysed by 1-phosphatidylinositol-3-phosphate 5-kinase: PIKFYVE.

Other genes on the map:
  100915643: inositol monophosphatase 3 [K15759; EC 3.1.3.7]
  BPNT2 (100927137): Golgi-resident adenosine 3',5'-bisphosphate 3'-phosphatase [K15759; EC 3.1.3.7]
  ITPR1 (100918532): inositol 1,4,5-trisphosphate receptor type 1 isoform X7 [K04958]
  ITPR2 (100921270): inositol 1,4,5-trisphosphate receptor type 2 [K04959]
  ITPR3 (100916996): inositol 1,4,5-trisphosphate receptor type 3 isoform X2 [K04960]
  PRKCA (100913337): protein kinase C alpha type [K02677; EC 2.7.11.13]
  PRKCB (100924022): protein kinase C beta type isoform X1 [K19662; EC 2.7.11.13]
  PRKCG (100935225): protein kinase C gamma type [K19663; EC 2.7.11.13]
  CALM2 (100920429): calmodulin-2 [K02183]
  CALML4 (100925046): calmodulin-like protein 4 [K02183]
  CALM1 (100929017): calmodulin-1 isoform X2 [K02183]
  CALM3 (100935134): calmodulin-3 isoform X1 [K02183]
  105750699: calmodulin-A [K02183]
  116419081: calmodulin [K02183]
  116423459: calmodulin-like [K02183]
  116423460: calmodulin-like [K02183]

Compounds on the reference map, across all species:
Calcium cation; myo-Inositol; CDP-diacylglycerol; Phosphatidate; 1,2-Diacyl-sn-glycerol; Inositol 1-phosphate; 1-Phosphatidyl-D-myo-inositol; Phytic acid; 1D-myo-Inositol 1,4-bisphosphate; 1D-myo-Inositol 1,3,4-trisphosphate; D-myo-Inositol 1,4,5-trisphosphate; 1D-myo-Inositol 1,3,4,5-tetrakisphosphate; 1-Phosphatidyl-1D-myo-inositol 4-phosphate; 1D-myo-Inositol 1,3,4,5,6-pentakisphosphate; myo-Inositol 4-phosphate; 1D-myo-Inositol 3-phosphate; D-myo-Inositol 1,3-bisphosphate; D-myo-Inositol 3,4-bisphosphate; 1D-myo-Inositol 1,3,4,6-tetrakisphosphate; 1-Phosphatidyl-1D-myo-inositol 3-phosphate; 1-Phosphatidyl-D-myo-inositol 4,5-bisphosphate; Phosphatidylinositol-3,4,5-trisphosphate; 1-Diphosinositol pentakisphosphate; 5-PP-InsP5; 1-Phosphatidyl-1D-myo-inositol 3,4-bisphosphate; 1D-myo-Inositol 1,4,5,6-tetrakisphosphate; 1-Phosphatidyl-1D-myo-inositol 3,5-bisphosphate; 1-Phosphatidyl-1D-myo-inositol 5-phosphate; 1D-myo-Inositol 1,5-bis(diphosphate) 2,3,4,6-tetrakisphosphate

This pathway is Phosphatidylinositol signaling system - Sarcophilus harrisii (Tasmanian devil).
KEGG pathway shr04070
Class: Environmental Information Processing > Signal transduction

Related pathways:
  Calcium signaling pathway; Endocytosis; PI3K-Akt signaling pathway; Focal adhesion
